A KEGG organism pathway
Organism: Aeromonas rivuli (Prokaryotes > Bacteria > other Gammaproteobacteria > Aeromonas)
Genes are placed on KEGG's reference pathway by orthology. The organism may not use every step.

## Reactions
  2-Oxo-2,3-dihydrofuran-5-acetate => 3-Oxoadipate. 2-Oxo-2,3-dihydrofuran-5-acetate + H2O <=> 3-Oxoadipate (R02991, EC 3.1.1.24). Catalysed by 3-oxoadipate enol-lactonase: KYK33_13045.
  Cyclohexane-1-carboxylate => trans-4-Hydroxycyclohexanecarboxylate. Cyclohexane-1-carboxylate + 2 Reduced ferredoxin + Oxygen + 2 H+ <=> trans-4-Hydroxycyclohexanecarboxylate + 2 Oxidized ferredoxin + H2O (R13327, EC 1.14.15.40). Catalysed by ferredoxin, 2Fe-2S: fdx (KYK33_08435).
  3-Oxoadipyl-CoA => Succinyl-CoA + Acetyl-CoA. Succinyl-CoA + Acetyl-CoA <=> CoA + 3-Oxoadipyl-CoA (R00829, EC 2.3.1.16). Catalysed by acetyl-CoA acyltransferase: fadI (KYK33_09265), fadA (KYK33_19730).
  3-Hydroxypimeloyl-CoA => 3-Oxopimeloyl-CoA. 3-Hydroxypimeloyl-CoA + NAD+ <=> 3-Oxopimeloyl-CoA + NADH + H+ (R05305, EC 1.1.1.35). Catalysed by 3-hydroxyacyl-CoA dehydrogenase / enoyl-CoA hydratase / 3-hydroxybutyryl-CoA epimerase: fadJ (KYK33_09270); 3-hydroxyacyl-CoA dehydrogenase / enoyl-CoA hydratase / 3-hydroxybutyryl-CoA epimerase / enoyl-CoA isomerase: fadB (KYK33_19725).
  3-Oxopimeloyl-CoA => Glutaryl-CoA. 3-Oxopimeloyl-CoA + CoA <=> Glutaryl-CoA + Acetyl-CoA (R05586, EC 2.3.1.16). Catalysed by acetyl-CoA acyltransferase: fadI, fadA.
  Crotonoyl-CoA => (S)-3-Hydroxybutanoyl-CoA. (S)-3-Hydroxybutanoyl-CoA <=> Crotonoyl-CoA + H2O (R03026, EC 4.2.1.17). Catalysed by 3-hydroxyacyl-CoA dehydrogenase / enoyl-CoA hydratase / 3-hydroxybutyryl-CoA epimerase: fadJ; 3-hydroxyacyl-CoA dehydrogenase / enoyl-CoA hydratase / 3-hydroxybutyryl-CoA epimerase / enoyl-CoA isomerase: fadB.
  Acetoacetyl-CoA => Acetyl-CoA. 2 Acetyl-CoA <=> CoA + Acetoacetyl-CoA (R00238, EC 2.3.1.16, 2.3.1.9). Catalysed by acetyl-CoA C-acetyltransferase: KYK33_09205; acetyl-CoA acyltransferase: fadI, fadA.

The pathway described above: Benzoate degradation - Aeromonas rivuli
KEGG pathway ariv00362
Class: Metabolism > Xenobiotics biodegradation and metabolism
